Tetrahydrofolate biosynthesis in Halomonas campaniensis

Class: Cofactor biosynthesis. Proteins placed by automatic annotation (unreviewed entries).

Sub-pathway: 2-amino-4-hydroxy-6-hydroxymethyl-7,8-dihydropteridine diphosphate from 7,8-dihydroneopterin triphosphate
Step 3 of 4: dihydroneopterin aldolase (EC 4.1.2.25); 7,8-dihydroneopterin epimerase (EC 5.1.99.8). Genes: JI62_03540 (A0A246S518), BDK63_001004 (A0A7W5PAQ6)
  7,8-dihydroneopterin = 6-hydroxymethyl-7,8-dihydropterin + glycolaldehyde [RHEA:10540]
  7,8-dihydroneopterin = 7,8-dihydromonapterin [RHEA:45328]

Sub-pathway: 7,8-dihydrofolate from 2-amino-4-hydroxy-6-hydroxymethyl-7,8-dihydropteridine diphosphate and 4-aminobenzoate
Step 1 of 2: dihydropteroate synthase (EC 2.5.1.15). Genes: folP (JI62_21765, A0A246RV10), BDK63_001716 (A0A7W5PAI8)
  (7,8-dihydropterin-6-yl)methyl diphosphate + 4-aminobenzoate = 7,8-dihydropteroate + diphosphate [RHEA:19949]
Step 2 of 2: tetrahydrofolate synthase (EC 6.3.2.17); dihydrofolate synthase (EC 6.3.2.12). Genes: JI62_09690 (A0A246S0X1), BDK63_002849 (A0A7W5PBM2)
  (6S)-5,6,7,8-tetrahydrofolyl-(gamma-L-Glu)(n) + L-glutamate + ATP = (6S)-5,6,7,8-tetrahydrofolyl-(gamma-L-Glu)(n+1) + ADP + phosphate + H(+) [RHEA:10580]
  7,8-dihydropteroate + L-glutamate + ATP = 7,8-dihydrofolate + ADP + phosphate + H(+) [RHEA:23584]
  (6R)-5,10-methylenetetrahydrofolyl-(gamma-L-Glu)(n) + L-glutamate + ATP = (6R)-5,10-methylenetetrahydrofolyl-(gamma-L-Glu)(n+1) + ADP + phosphate + H(+) [RHEA:51912]
  10-formyltetrahydrofolyl-(gamma-L-Glu)(n) + L-glutamate + ATP = 10-formyltetrahydrofolyl-(gamma-L-Glu)(n+1) + ADP + phosphate + H(+) [RHEA:51904]

Sub-pathway: 5,6,7,8-tetrahydrofolate from 7,8-dihydrofolate
Step 1 of 1: dihydrofolate reductase (EC 1.5.1.3). Genes: JI62_16770 (A0A246RYT6), BDK63_003613 (A0A7W5K6C0)
  (6S)-5,6,7,8-tetrahydrofolate + NADP(+) = 7,8-dihydrofolate + NADPH + H(+) [RHEA:15009]

Not placed at a step:
Other members. Genes: JI62_21885 (A0A246RV34), JI62_11060 (A0A246S1Y7), JI62_03545 (A0A246S3F5), BDK63_001005 (A0A7W5PA22), BDK63_001731 (A0A7W5PAJ3)
